A KEGG organism pathway
Organism: Vidua chalybeata (village indigobird) (Eukaryotes > Animals > Birds > Passeriformes)
Genes are placed on KEGG's reference pathway by orthology. The organism may not use every step.
Only part of this genome's gene assignments is listed here.

Interactions and regulation (reference wiring, genes placed by orthology)
- Key: -> activation, -| inhibition, => induced expression, =| repressed expression, --- binding, -+- dissociation, ..> indirect effect, -/- lost interaction, ... state change.
- Leukotriene B4/8(S)-HETE -> PPARA (phosphorylation)
- 9-cis-Retinoic acid -> RXRA/RXRG (phosphorylation)
- the complex of PPARA + RXRA/RXRG => APOA1; SCD5/SCD; 128790322 [FADS2]; 128790874 [CYP7A1]; 128797005 [CYP8B1]; NR1H3; DBI; SLC27A4; ACSL1 group (ACSL1, ACSL5, ACSL3, ACSL4, ACSL6); EHHADH; ACAA1; SCP2; ACOX3/ACOX1/ACOX2; CPT1A/CPT1B; CPT2; ACADM/128782727 [ACADM]
- the complex of PPARD + RXRA/RXRG => CPT1A/CPT1B; ACADL; ACOX3/ACOX1/ACOX2; ILK; PDPK1; UBC/UBB
- 9(S)-HODE/13(S)-HODE -> PPARG (phosphorylation)
- the complex of PPARG + RXRA/RXRG => SCD5/SCD; NR1H3; SLC27A4; CD36; ACSL1 group; CPT1A/CPT1B; ADIPOQ; SORBS1; 128783594 [MMP1]; PCK1; 128781915 [AQP7]; GK

Genes
- ACOX3 (128786791): acyl-CoA oxidase [K00232; EC 1.3.3.6]
- ACOX1 (128797783): acyl-CoA oxidase [K00232; EC 1.3.3.6]
- 128782727: acyl-CoA dehydrogenase [K00249; EC 1.3.8.7]
- ACADM (128792560): acyl-CoA dehydrogenase [K00249; EC 1.3.8.7]
- ACADL (128790363): long-chain-acyl-CoA dehydrogenase [K00255; EC 1.3.8.8]
- 128790874: cholesterol 7alpha-monooxygenase [K00489; EC 1.14.14.23]
- SCD5 (128787564): stearoyl-CoA desaturase (Delta-9 desaturase) [K00507; EC 1.14.19.1]
- SCD (128791695): stearoyl-CoA desaturase (Delta-9 desaturase) [K00507; EC 1.14.19.1]
- GK (128784503): glycerol kinase [K00864; EC 2.7.1.30]
- 128783594: matrix metalloproteinase-1 (interstitial collagenase) [K01388; EC 3.4.24.7]
- PCK1 (128796846): phosphoenolpyruvate carboxykinase (GTP) [K01596; EC 4.1.1.32]
- ACSL1 (128787164): long-chain-fatty-acid---CoA ligase [K01897; EC 6.2.1.3]
- ACSL5 (128791688): long-chain-fatty-acid---CoA ligase [K01897; EC 6.2.1.3]
- ACSL3 (128793037): long-chain-fatty-acid---CoA ligase [K01897; EC 6.2.1.3]
- ACSL4 (128795430): long-chain-fatty-acid---CoA ligase [K01897; EC 6.2.1.3]
- ACSL6 (128795559): long-chain-fatty-acid---CoA ligase [K01897; EC 6.2.1.3]
- PPARD (128799481): peroxisome proliferator-activated receptor delta [K04504]
- SORBS1 (128791304): sorbin and SH3 domain containing protein 1 [K06086]
- CD36 (128788624): CD36 antigen [K06259]
- ILK (128802199): integrin-linked kinase [K06272; EC 2.7.11.1]
- PDPK1 (128796041): 3-phosphoinositide dependent protein kinase-1 [K06276; EC 2.7.11.1]
- PPARA (128787973): peroxisome proliferator-activated receptor alpha [K07294]
- ADIPOQ (128792859): adiponectin [K07296]
- 128797005: sterol 12-alpha-hydroxylase [K07431; EC 1.14.14.139]
- ACAA1 (128793929): acetyl-CoA acyltransferase 1 [K07513; EC 2.3.1.16]
- EHHADH (128793183): enoyl-CoA hydratase / 3-hydroxyacyl-CoA dehydrogenase / 3,2-trans-enoyl-CoA isomerase [K07514; EC 4.2.1.17, 1.1.1.35, 5.3.3.8]
- RXRA (128798687): retinoid X receptor alpha [K08524]
- RXRG (128792214): retinoid X receptor gamma [K08526]
- PPARG (128794075): peroxisome proliferator-activated receptor gamma [K08530]
- NR1H3 (128789078): liver X receptor alpha [K08536]
- SLC27A4 (128798414): solute carrier family 27 (fatty acid transporter), member 1/4 [K08745; EC 6.2.1.-]
- SLC27A5 (128802190): solute carrier family 27 (fatty acid transporter), member 2 [K08746; EC 6.2.1.-, 6.2.1.3]
- 128798447: fatty acid-binding protein 5, epidermal [K08754]
- FABP7 (128785347): fatty acid-binding protein, brain [K08756]
- APOA1 (128799311): apolipoprotein A-I [K08757]
- DBI (128790504): diazepam-binding inhibitor (GABA receptor modulator, acyl-CoA-binding protein) [K08762]
- SCP2 (128792351): sterol carrier protein 2 [K08764; EC 2.3.1.176]
- CPT1A (128789405): carnitine O-palmitoyltransferase 1, liver isoform [K08765; EC 2.3.1.21]
- CPT2 (128792357): carnitine O-palmitoyltransferase 2 [K08766; EC 2.3.1.21]
- UBC (128797259): ubiquitin B/C [K08770]
- UBB (128798019): ubiquitin B/C [K08770]
- 128781915: aquaporin-7 [K08771]
- ACOX2 (128793930): 3alpha,7alpha,12alpha-trihydroxy-5beta-cholestanoyl-CoA 24-hydroxylase [K10214; EC 1.17.99.3]
- 128790322: acyl-CoA 6-desaturase (Delta-6 desaturase) [K10226; EC 1.14.19.3]
- CPT1B (128788504): carnitine O-palmitoyltransferase 1, muscle isoform [K19523; EC 2.3.1.21]

This pathway is PPAR signaling pathway - Vidua chalybeata (village indigobird).
KEGG pathway vcha03320
Class: Organismal Systems > Endocrine system

Peroxisome proliferator-activated receptors (PPARs) are nuclear hormone receptors that are activated by fatty acids and their derivatives. PPAR has three subtypes (PPARalpha, beta/delta, and gamma) showing different expression patterns in vertebrates. Each of them is encoded in a separate gene and binds fatty acids and eicosanoids. PPARalpha plays a role in the clearance of circulating or cellular lipids via the regulation of gene expression involved in lipid metabolism in liver and skeletal muscle. PPARbeta/delta is involved in lipid oxidation and cell proliferation. PPARgamma promotes adipocyte differentiation to enhance blood glucose uptake.
